One subsystem of Path2Models BMID000000142644, a genome-scale metabolic model of Cycloclasticus sp. (strain P1): 1 reaction and 1 gene.
The model assigns no subsystems; reactions are grouped by the KEGG pathway of their KEGG reaction, so a group may be only a fragment of its pathway. Arrows are two-way because the pipeline did not curate directions.

1. Phosphatidylcholine 2-acylhydrolase, EC 3.1.1.4
   linoleate + 1-acylglycerophosphocholine <=> a 1,2-diacyl-sn-glycero-3-phosphocholine + H2O  (intracellular)
   Genes: Q91_2165

Subsystem: Linoleic acid metabolism